A KEGG organism pathway
Organism: Thermostichus vulcanus (Prokaryotes > Bacteria > Cyanobacteriota > Thermostichus)
Genes are placed on KEGG's reference pathway by orthology. The organism may not use every step.

Reactions
  L-Aspartate => 4-Phospho-L-aspartate. ATP + L-Aspartate <=> ADP + 4-Phospho-L-aspartate (R00480, EC 2.7.2.4). Catalysed by aspartate kinase: NIES2134_117580.
  Sulfate => Adenylyl sulfate. ATP + Sulfate <=> Diphosphate + Adenylyl sulfate (R00529, EC 2.7.7.4). Catalysed by sulfate adenylyltransferase: NIES2134_106980.
  Pyruvate + L-Aspartate 4-semialdehyde => (2S,4S)-4-Hydroxy-2,3,4,5-tetrahydrodipicolinate. L-Aspartate 4-semialdehyde + Pyruvate <=> (2S,4S)-4-Hydroxy-2,3,4,5-tetrahydrodipicolinate + H2O (R10147, EC 4.3.3.7). Catalysed by 4-hydroxy-tetrahydrodipicolinate synthase: dapA (NIES2134_113570).
  (2S,4S)-4-Hydroxy-2,3,4,5-tetrahydrodipicolinate => 2,3,4,5-Tetrahydrodipicolinate. 2,3,4,5-Tetrahydrodipicolinate + NAD+ + H2O <=> (2S,4S)-4-Hydroxy-2,3,4,5-tetrahydrodipicolinate + NADH + H+ (R04198, EC 1.17.1.8). Catalysed by 4-hydroxy-tetrahydrodipicolinate reductase: dapB (NIES2134_119140).
  (2S,4S)-4-Hydroxy-2,3,4,5-tetrahydrodipicolinate => 2,3,4,5-Tetrahydrodipicolinate. 2,3,4,5-Tetrahydrodipicolinate + NADP+ + H2O <=> (2S,4S)-4-Hydroxy-2,3,4,5-tetrahydrodipicolinate + NADPH + H+ (R04199, EC 1.17.1.8). Catalysed by 4-hydroxy-tetrahydrodipicolinate reductase: dapB.

Other genes on the map
  asd (NIES2134_124630): aspartate beta-semialdehyde dehydrogenase [K00133; EC 1.2.1.11]

This pathway is Monobactam biosynthesis - Thermostichus vulcanus.
KEGG pathway tvn00261
Class: Metabolism > Biosynthesis of other secondary metabolites
